# Secondary metabolism > phenolics > p-coumaroyl-CoA biosynthesis

Organism: Ceratophyllum demersum
Source: MapMan bin assignment (PLAZA 5.0)

Secondary metabolism > phenolics > p-coumaroyl-CoA biosynthesis > phenylalanine ammonia lyase activity (15):
CDE02G0577, CDE02G2820, CDE03G0030, CDE04G3431, CDE04G3557, CDE05G0703, CDE05G2606, CDE06G1862, CDE06G2030, CDE06G2590, CDE06G2597, CDE07G0918, CDE07G1529, CDE07G1861, CDE08G1433

Secondary metabolism > phenolics > p-coumaroyl-CoA biosynthesis > cinnamate 4-hydroxylase (C4H) (3):
- CDE04G1565
- CDE04G1674
- CDE12G0632

Secondary metabolism > phenolics > p-coumaroyl-CoA biosynthesis > p-coumarate:CoA ligase (4CL) (4):
CDE02G4596, CDE04G3595, CDE02G1251, CDE11G0304

Identifier: 9.2.1
Parent bin: Secondary metabolism > phenolics
Child terms with annotated genes: Secondary metabolism > phenolics > p-coumaroyl-CoA biosynthesis > phenylalanine ammonia lyase activity (15); Secondary metabolism > phenolics > p-coumaroyl-CoA biosynthesis > cinnamate 4-hydroxylase (C4H) (3); Secondary metabolism > phenolics > p-coumaroyl-CoA biosynthesis > p-coumarate:CoA ligase (4CL) (4)
